Chromatin organisation > post-translational histone modification > histone acetylation > SIRTUIN-type histone deacetylase (SRT)
Glycine max, MapMan bin assignment (MapMan store resource 533)

Identifier: 12.3.2.5
Parent bin: Chromatin organisation > post-translational histone modification > histone acetylation

Genes assigned to this bin (5):
SRT1 SRT4 SRT2 LOC100784468 glyma.01g059700
